Glycolysis in Aspergillus welwitschiae

Class: Carbohydrate degradation. Proteins placed by automatic annotation (unreviewed entries).

Sub-pathway: D-glyceraldehyde 3-phosphate and glycerone phosphate from D-glucose
Step 1 of 4: hexokinase (EC 2.7.1.1). Genes: BDQ94DRAFT_78548 (A0A3F3PT13), BDQ94DRAFT_180835 (A0A3F3PWW6)
  a D-hexose + ATP = a D-hexose 6-phosphate + ADP + H(+) [RHEA:22740]
  D-fructose + ATP = D-fructose 6-phosphate + ADP + H(+) [RHEA:16125]
Step 2 of 4: glucose-6-phosphate isomerase (EC 5.3.1.9). Genes: pgi (BDQ94DRAFT_141342, A0A3F3Q6J9)
  alpha-D-glucose 6-phosphate = beta-D-fructose 6-phosphate [RHEA:11816]
Step 3 of 4: 6-phosphofructokinase (EC 2.7.1.11). Genes: BDQ94DRAFT_15210 (A0A3F3Q6I5)
  beta-D-fructose 6-phosphate + ATP = beta-D-fructose 1,6-bisphosphate + ADP + H(+) [RHEA:16109]
Step 4 of 4: fructose-bisphosphate aldolase (EC 4.1.2.13). Genes: BDQ94DRAFT_184100 (A0A3F3PM26), BDQ94DRAFT_173965 (A0A3F3PQJ6), BDQ94DRAFT_169847 (A0A3F3Q3S5), BDQ94DRAFT_181394 (A0A3F3QFF3)
  beta-D-fructose 1,6-bisphosphate = D-glyceraldehyde 3-phosphate + dihydroxyacetone phosphate [RHEA:14729]

Sub-pathway: D-glyceraldehyde 3-phosphate from glycerone phosphate
Step 1 of 1: triose-phosphate isomerase (EC 5.3.1.1). Genes: BDQ94DRAFT_117754 (A0A3F3PLU5), BDQ94DRAFT_135387 (A0A3F3QGA1)
  D-glyceraldehyde 3-phosphate = dihydroxyacetone phosphate [RHEA:18585]

Sub-pathway: pyruvate from D-glyceraldehyde 3-phosphate
Step 1 of 5: glyceraldehyde-3-phosphate dehydrogenase (NAD(P)(+)) (phosphorylating) (EC 1.2.1.59). Genes: BDQ94DRAFT_181592 (A0A3F3PU54)
  D-glyceraldehyde 3-phosphate + phosphate + NADP(+) = (2R)-3-phospho-glyceroyl phosphate + NADPH + H(+) [RHEA:10296]
Step 1 of 5: glyceraldehyde-3-phosphate dehydrogenase (phosphorylating) (EC 1.2.1.12); glyceraldehyde-3-phosphate dehydrogenase (NAD(P)(+)) (phosphorylating) (EC 1.2.1.59). Genes: BDQ94DRAFT_153287 (A0A3F3PLH1)
  D-glyceraldehyde 3-phosphate + phosphate + NAD(+) = (2R)-3-phospho-glyceroyl phosphate + NADH + H(+) [RHEA:10300]
Step 3 of 5: phosphoglycerate mutase (2,3-diphosphoglycerate-dependent) (EC 5.4.2.11); phosphoglycerate mutase (2,3-diphosphoglycerate-independent) (EC 5.4.2.12). Genes: BDQ94DRAFT_141802 (A0A3F3Q6B8)
  (2R)-2-phosphoglycerate = (2R)-3-phosphoglycerate [RHEA:15901]
Step 4 of 5: phosphopyruvate hydratase (EC 4.2.1.11). Genes: BDQ94DRAFT_171671 (A0A3F3PYG6)
  (2R)-2-phosphoglycerate = phosphoenolpyruvate + H2O [RHEA:10164]
Step 5 of 5: pyruvate kinase (EC 2.7.1.40). Genes: BDQ94DRAFT_156043 (A0A3F3QID4)
  pyruvate + ATP = phosphoenolpyruvate + ADP + H(+) [RHEA:18157]

Not placed at a step:
Other members. Genes: BDQ94DRAFT_108283 (A0A3F3PM39), BDQ94DRAFT_98362 (A0A3F3PN93), BDQ94DRAFT_97605 (A0A3F3PNC8), BDQ94DRAFT_174086 (A0A3F3PQT6)
